Bacterial secretion system - Pyrobaculum sp. WP30
KEGG pathway pyw03070
Organism: Pyrobaculum sp. WP30 (Prokaryotes > Archaea > Thermoproteota > Pyrobaculum)
Derived from the reference map by orthology, which does not show that the pathway is active here.
Class: Environmental Information Processing > Membrane transport

[Genes]
- PYWP30_01384: protein translocase subunit secY/sec61 alpha [K03076]
- PYWP30_01739: signal recognition particle-docking protein FtsY [K03110]
- PYWP30_01615: signal recognition particle subunit FFH/SRP54 (srp54) [K03106; EC 3.6.5.4]
- PYWP30_00677: Sec-independent protein translocase TatA [K03116]
- PYWP30_00678: Sec-independent protein translocase TatC [K03118]
